Phytohormone action > brassinosteroid > biosynthesis > steroid 22-alpha-hydroxylase (DWF4)
Musa acuminata, MapMan bin assignment (PLAZA 5.0)

Identifier: 11.3.1.1
Parent bin: Phytohormone action > brassinosteroid > biosynthesis

Genes assigned to this bin (4):
Ma04_g10740 Ma07_g28370 Ma08_g27070 Ma08_g27090
